Organism: Brettanomyces bruxellensis. Proteins placed by automatic annotation (unreviewed entries).

Sub-pathway: protein N(6)-(lipoyl)lysine from octanoyl-[acyl-carrier-protein]
Step 1 of 2: lipoyl(octanoyl) transferase (EC 2.3.1.181). Genes: DEBR0S3_01948G (A0A7D9GZP4)
  octanoyl-[ACP] + L-lysyl-[protein] = N(6)-octanoyl-L-lysyl-[protein] + holo-[ACP] + H(+) [RHEA:17665]
Step 2 of 2: lipoyl synthase (EC 2.8.1.8). Genes: LIP5 (DEBR0S2_04038G, A0A3F2Y3C2)
  [[Fe-S] cluster scaffold protein carrying a second [4Fe-4S](2+) cluster] + N(6)-octanoyl-L-lysyl-[protein] + 2 oxidized [2Fe-2S]-[ferredoxin] + 2 S-adenosyl-L-methionine + 4 H(+) = [[Fe-S] cluster scaffold protein] + N(6)-[(R)-dihydrolipoyl]-L-lysyl-[protein] + 4 Fe(3+) + 2 hydrogen sulfide + 2 5'-deoxyadenosine + 2 L-methionine + 2 reduced [2Fe-2S]-[ferredoxin] [RHEA:16585]

Pathway: protein lipoylation via endogenous pathway (protein modification) in Brettanomyces bruxellensis.
